Tricarboxylic acid cycle in Janthinobacterium svalbardense

Class: Carbohydrate metabolism. Proteins placed by automatic annotation (unreviewed entries).

Sub-pathway: succinate from succinyl-CoA (ligase route)
Step 1 of 1: succinate--CoA ligase (ADP-forming) (EC 6.2.1.5); succinate--CoA ligase (GDP-forming) (EC 6.2.1.4). Genes: sucD (CNX70_26540, A0A290X2F4), sucC (CNX70_26545, A0A290X2W8)
  succinate + ATP + CoA = succinyl-CoA + ADP + phosphate [RHEA:17661]
  GTP + succinate + CoA = succinyl-CoA + GDP + phosphate [RHEA:22120]

Sub-pathway: fumarate from succinate (eukaryal route)
Step 1 of 1: succinate dehydrogenase (EC 1.3.5.1). Genes: CNX70_21590 (A0A290WZX3)
  a quinone + succinate = fumarate + a quinol [RHEA:40523]

Sub-pathway: (S)-malate from fumarate
Step 1 of 1: fumarate hydratase (EC 4.2.1.2). Genes: fumC (CNX70_07625, A0A290WT67)
  (S)-malate = fumarate + H2O [RHEA:12460]

Sub-pathway: oxaloacetate from (S)-malate (quinone route)
Step 1 of 1: malate dehydrogenase (quinone) (EC 1.1.5.4). Genes: mqo (CNX70_25600, A0A290X207)
  (S)-malate + a quinone = a quinol + oxaloacetate [RHEA:46012]

Sub-pathway: isocitrate from oxaloacetate
Step 1 of 2: citrate synthase (unknown stereospecificity) (EC 2.3.3.16); citrate (Si)-synthase (EC 2.3.3.1). Genes: gltA (CNX70_21575, A0A290WZW9)
  oxaloacetate + acetyl-CoA + H2O = citrate + CoA + H(+) [RHEA:16845]
Step 1 of 2: citrate synthase (unknown stereospecificity) (EC 2.3.3.16); citrate (Si)-synthase (EC 2.3.3.1); 2-methylcitrate synthase (EC 2.3.3.5). Genes: CNX70_18825 (A0A290WYM9)
  oxaloacetate + acetyl-CoA + H2O = citrate + CoA + H(+) [RHEA:16845]
  propanoyl-CoA + oxaloacetate + H2O = (2S,3S)-2-methylcitrate + CoA + H(+) [RHEA:23780]
Step 2 of 2: aconitate hydratase (EC 4.2.1.3). Genes: acnA (CNX70_21625, A0A290WZX9)
  citrate = D-threo-isocitrate [RHEA:10336]

Not placed at a step:
Other members. Genes: CNX70_15405 (A0A290WXF9), sdhD (CNX70_21595, A0A290X0Q0)
